Protein homeostasis > ubiquitin-proteasome system > membrane-associated protein degradation > ER-associated protein degradation (ERAD) > HRD1 E3 ubiquitin ligase complex > substrate recruitment component OS9
Lotus japonicus, MapMan bin assignment (PLAZA 5.0)

Identifier: 19.2.4.2.1.4
Parent bin: Protein homeostasis > ubiquitin-proteasome system > membrane-associated protein degradation > ER-associated protein degradation (ERAD) > HRD1 E3 ubiquitin ligase complex

Genes assigned to this bin (1):
- Lj6g0025347
